Photosynthesis > photophosphorylation > ATP synthase complex
Cenchrus purpureus, MapMan bin assignment (PLAZA 5.0)

Identifier: 1.1.9
Parent bin: Photosynthesis > photophosphorylation
Child terms with annotated genes: Photosynthesis > photophosphorylation > ATP synthase complex > membrane CF0 subcomplex (5); Photosynthesis > photophosphorylation > ATP synthase complex > peripheral CF1 subcomplex (6); Photosynthesis > photophosphorylation > ATP synthase complex > assembly (12)

Photosynthesis > photophosphorylation > ATP synthase complex > membrane CF0 subcomplex (5):
GWHGAORA003695, GWHGAORA055514, GWHGAORA015278, GWHGAORA015277, GWHGAORA027128

Photosynthesis > photophosphorylation > ATP synthase complex > peripheral CF1 subcomplex (6):
GWHGAORA061717, GWHGAORA025280, GWHGAORA048939, GWHGAORA060745, GWHGAORA060760, GWHGAORA030150

Photosynthesis > photophosphorylation > ATP synthase complex > assembly (12):
- GWHGAORA048352
- GWHGAORA007444
- GWHGAORA048354
- GWHGAORA024391
- GWHGAORA050859
- GWHGAORA059772
- GWHGAORA024373
- GWHGAORA032106
- GWHGAORA007455
- GWHGAORA007446
- GWHGAORA044281
- GWHGAORA019701
